A KEGG organism pathway
Organism: Carnobacterium inhibens (Prokaryotes > Bacteria > Bacilli > Carnobacterium)
Projected from a reference pathway through KEGG orthologs, so not all of it need apply to this organism.

## Reactions
- Carbamoyl phosphate => Carbamate. ATP + Carbamate <=> ADP + Carbamoyl phosphate (R01395, EC 2.7.2.2). Catalysed by carbamate kinase: Q783_08970.
- Ammonia => L-Glutamine. ATP + L-Glutamate + Ammonia <=> ADP + Orthophosphate + L-Glutamine (R00253, EC 6.3.1.2). Catalysed by glutamine synthetase: Q783_05945, Q783_05955.
- L-Glutamate <=> Ammonia. L-Glutamate + NADP+ + H2O <=> 2-Oxoglutarate + Ammonia + NADPH + H+ (R00248, EC 1.4.1.4). Catalysed by glutamate dehydrogenase (NADP+): Q783_04105.
- CO2 => HCO3-. HCO3- + H+ <=> CO2 + H2O (R10092, EC 4.2.1.1). Catalysed by carbonic anhydrase: Q783_05565.

This pathway is Nitrogen metabolism - Carnobacterium inhibens.
KEGG pathway caw00910
Class: Metabolism > Energy metabolism

The biological process of the nitrogen cycle is a complex interplay among different microorganisms catalyzing different reactions, where nitrogen is found in various oxidation states ranging from +5 in nitrate to -3 in ammonia. The core nitrogen cycle involves four reduction pathways and two oxidation pathways. Nitrogen fixation is the process of reducing atmospheric molecular nitrogen to ammonia, a biologically useful reduced form incorporated into amino acids and other vital compounds. The ability of fixing atmospheric nitrogen by the nitrogenase enzyme complex is present in restricted prokaryotes (diazotrophs). The other reduction pathways are assimilatory nitrate reduction and dissimilatory nitrate reduction both for conversion to ammonia, and denitrification. Denitrification is a respiration in which nitrate or nitrite is reduced as a terminal electron acceptor under low oxygen or anoxic conditions, producing gaseous nitrogen compounds (N2, NO and N2O) to the atmosphere. The two oxidation pathways are nitrification and anaerobic ammonium oxidation (anammox). Nitrification is the oxidation of ammonia (NH3) with oxygen into nitrite followed by the oxidation of nitrite into nitrate. The first step is performed by ammonia-oxidizing microorganisms (e.g., Nitrosomonas and Nitrosococcus) and the second step by nitrite-oxidizing microorganisms (e.g., Nitrobacter). Anammox is a biochemical process of oxidizing ammonium (NH4+) into dinitrogen gas (N2) using nitrite as an electron acceptor. It occurs in the anammoxosome, a membrane bound compartment inside the cytoplasm, of anammox bacteria (e.g., Planctomycetes).
